Cytoskeleton organisation > microfilament network > actin polymerisation > profilin actin nucleation protein
Actinidia chinensis, MapMan bin assignment (PLAZA 5.0)

Identifier: 20.2.2.3
Parent bin: Cytoskeleton organisation > microfilament network > actin polymerisation

Genes assigned to this bin (11):
Actinidia32644, Actinidia17510, Actinidia39129, Actinidia17509, Actinidia01216, Actinidia32645, Actinidia18211, Actinidia32108, Actinidia39773, Actinidia30294, Actinidia09011
